alpha-linolenic acid metabolic pathway
Heterocephalus glaber, Rat Genome Database Pathway Ontology annotations

Those enzymatic reactions involved in the synthesis, utilization or degradation of alpha-linolenic acid - an unsaturated omega-3 fatty acid. Alpha-linolenic acid is an essential fatty acid that humans and other animals cannot synthesize and must obtain from diet.

Identifier: PW:0001158
Parent terms: is a fatty acid metabolic pathway
Evidence codes: ISO sequence orthology

Genes annotated directly: ISO from SMPDB (5):
Elovl4, Elovl5, Fads1, Fads2, Jmjd7
